Vesicle trafficking > exocytic trafficking > exocytosis regulation > Exocyst-associated SCD complex > component SCD1
Petunia axillaris, MapMan bin assignment (PLAZA 5.0)

Identifier: 22.5.2.1.1
Parent bin: Vesicle trafficking > exocytic trafficking > exocytosis regulation > Exocyst-associated SCD complex

Genes assigned to this bin (1):
- Peaxi162Scf00015g00841
